Organism: Bipolaris zeicola 26-R-13. Proteins placed by automatic annotation (unreviewed entries).

Sub-pathway: UMP from uridine
Step 1 of 1: uridine/cytidine kinase (EC 2.7.1.48). Genes: COCCADRAFT_110726 (W6XQD8)
  uridine + ATP = UMP + ADP + H(+) [RHEA:16825]
  cytidine + ATP = CMP + ADP + H(+) [RHEA:24674]

Pathway: UMP biosynthesis via salvage pathway (pyrimidine metabolism) in Bipolaris zeicola 26-R-13.
